Organism: Sus scrofa
Source: Rat Genome Database Pathway Ontology annotations
Evidence codes: ISO sequence orthology

Genes annotated directly: ISO from SMPDB (20):
- COL1A1 (collagen type I alpha 1 chain)
- F10 (coagulation factor X)
- F11 (coagulation factor XI)
- F12 (coagulation factor XII)
- F13A1 (coagulation factor XIII A chain)
- F13B (coagulation factor XIII B chain)
- F2 (coagulation factor II, thrombin)
- F3 (coagulation factor III, tissue factor)
- F5 (coagulation factor V)
- F7 (coagulation factor VII)
- F8 (coagulation factor VIII)
- F9 (coagulation factor IX)
- FGA (fibrinogen alpha chain)
- FGB (fibrinogen beta chain)
- FGG (fibrinogen gamma chain)
- GGCX (gamma-glutamyl carboxylase)
- KLKB1 (kallikrein B1)
- PLAT (plasminogen activator, tissue type)
- PLG (plasminogen)
- VKORC1 (vitamin K epoxide reductase complex subunit 1)

Pathway: acenocoumarol pharmacodynamics pathway
The pathway of acenocoumarol-target interaction and of the biochemical or physiological responses to drug. Acenocoumarol is used as anticoagulant that antagonizes the vitamin K dependent clotting pathway. Genetic variations can cause differences in the response of the organism to the drug.
Identifier: PW:0001600
Parent terms: is a acenocoumarol drug pathway
